ecModel_batch_improved (Yeast-Species-GEMs, ec_Schizosaccharomyces_pombe_GEM): Biosynthesis of secondary metabolites (part 2 of 6)
Organism: Schizosaccharomyces pombe
893 reactions and 231 genes.

- glyceraldehyde 3-phosphate + 1.6633e-08 prot_P07669 → dihydroxyacetone phosphate in the cytoplasm. triose-phosphate isomerase (reversible) (No1), encoded by TPIS_SCHPO.
- ATP + sedoheptulose 7-phosphate + 7.7809e-07 prot_O42938 → ADP + H+ + sedoheptulose 1,7-bisphosphate in the cytoplasm. phosphofructokinase (s7p) (No1), encoded by PFKA_SCHPO.
- D-mannose 6-phosphate + 2.775e-05 prot_Q9UTJ2 → D-mannose 1-phosphate in the cytoplasm. phosphomannomutase (reversible) (No1), encoded by PMM_SCHPO.
- D-mannose 1-phosphate + GTP + H+ + 1.418e-06 prot_O74484 → diphosphate + GDP-alpha-D-mannose in the cytoplasm. mannose-1-phosphate guanylyltransferase (No1), encoded by MPG1_SCHPO.
- D-mannose 1-phosphate + 6.3131e-05 prot_Q9UTJ2 → D-mannose 6-phosphate in the cytoplasm. phosphomannomutase (No1), encoded by PMM_SCHPO.
- D-glucose 6-phosphate + 0.00037538 prot_O74374 → D-glucose 1-phosphate in the cytoplasm. phosphoglucomutase (No1), encoded by PGM_SCHPO.
- D-glucose 1-phosphate + 0.00037538 prot_O74374 → D-glucose 6-phosphate in the cytoplasm. phosphoglucomutase (reversible) (No1), encoded by PGM_SCHPO.
- NADP(+) + prephenate + 1.0562e-05 prot_O60078 → 3-(4-hydroxyphenyl)pyruvate + carbon dioxide + NADPH in the cytoplasm. prephenate dehydrogenase (NADP) (No1), encoded by TYR1_SCHPO.
- ATP + shikimate + 0.00018519 prot_Q9P7R0 → 3-phosphoshikimic acid + ADP + H+ in the cytoplasm. shikimate kinase (No1), encoded by ARO1_SCHPO.
- 3-phosphoshikimic acid + phosphoenolpyruvate + 8.2672e-06 prot_Q9P7R0 → 5-O-(1-carboxyvinyl)-3-phosphoshikimic acid + phosphate in the cytoplasm. 3-phosphoshikimate 1-carboxyvinyltransferase (No1), encoded by ARO1_SCHPO.
- 5-O-(1-carboxyvinyl)-3-phosphoshikimic acid + 0.00031928 prot_O74413 → chorismate + phosphate in the cytoplasm. chorismate synthase (No1), encoded by AROC_SCHPO.
- chorismate + L-glutamine + 0.00047893 prot_O94582 + 0.00047893 prot_Q92370 → anthranilate + H+ + L-glutamate + pyruvate in the cytoplasm. anthranilate synthase (No1), encoded by TRPE_SCHPO and TRPG_SCHPO.
- H+ + pyruvate → pmet_r_0959 in the cytoplasm. pyruvate decarboxylase (arm), encoded by PDC1_SCHPO or PDC4_SCHPO.
- 1.3419e-06 prot_Q09737 + pmet_r_0959 → acetaldehyde + carbon dioxide in the cytoplasm. pyruvate decarboxylase (No1), encoded by PDC1_SCHPO.
- 1.3419e-06 prot_O42873 + pmet_r_0959 → acetaldehyde + carbon dioxide in the cytoplasm. pyruvate decarboxylase (No2), encoded by PDC4_SCHPO.
- chorismate + 7.6947e-07 prot_O13739 → prephenate in the cytoplasm. chorismate mutase (No1), encoded by CHMU_SCHPO.
- H+ + prephenate + 2.2584e-05 prot_O14361 → carbon dioxide + H2O + keto-phenylpyruvate in the cytoplasm. prephenate dehydratase (No1), encoded by PHA2_SCHPO.
- 2.3742e-05 prot_Q09755 + pmet_r_0042 → 7-phospho-2-dehydro-3-deoxy-D-arabino-heptonic acid + phosphate in the cytoplasm. 3-deoxy-D-arabino-heptulosonate 7-phosphate synthetase (No2), encoded by AROF_SCHPO.
- ADP + H+ + phosphoenolpyruvate + 1.1973e-06 prot_Q10208 → ATP + pyruvate in the cytoplasm. pyruvate kinase (No1), encoded by KPYK_SCHPO.
- H2O + phosphoenolpyruvate → pmet_r_0366_REV in the cytoplasm. enolase (reversible) (arm), encoded by ENO12_SCHPO or ENO11_SCHPO.
- 8.1531e-06 prot_Q8NKC2 + pmet_r_0366_REV → 2-phospho-D-glyceric acid in the cytoplasm. enolase (reversible) (No1), encoded by ENO12_SCHPO.
- 2-phospho-D-glyceric acid → pmet_r_0893_REV in the cytoplasm. phosphoglycerate mutase (reversible) (arm), encoded by YFFL_SCHPO or PMGY_SCHPO.
- 2.5253e-05 prot_O94461 + pmet_r_0893_REV → 3-phosphonato-D-glycerate(3-) in the cytoplasm. phosphoglycerate mutase (reversible) (No1), encoded by YFFL_SCHPO.
- 3-phosphonato-D-glycerate(3-) + ATP + 7.8468e-07 prot_O60101 → 1,3-bisphospho-D-glycerate + ADP in the cytoplasm. phosphoglycerate kinase (reversible) (No1), encoded by PGK_SCHPO.
- 1,3-bisphospho-D-glycerate + H+ + NADH + 3.7742e-06 prot_P78958 → glyceraldehyde 3-phosphate + NAD + phosphate in the cytoplasm. glyceraldehyde-3-phosphate dehydrogenase (reversible) (No1), encoded by G3P1_SCHPO.
- 3.3875e-06 prot_P36623 + pmet_r_0893_REV → 3-phosphonato-D-glycerate(3-) in the cytoplasm. phosphoglycerate mutase (reversible) (No2), encoded by PMGY_SCHPO.
- 8.1531e-06 prot_P40370 + pmet_r_0366_REV → 2-phospho-D-glyceric acid in the cytoplasm. enolase (reversible) (No2), encoded by ENO11_SCHPO.
- pmet_r_0366 + 1.2077e-06 prot_P40370 → H2O + phosphoenolpyruvate in the cytoplasm. enolase (No2), encoded by ENO11_SCHPO.
- 3.3875e-06 prot_P36623 + pmet_r_0893 → 2-phospho-D-glyceric acid in the cytoplasm. phosphoglycerate mutase (No2), encoded by PMGY_SCHPO.
- 1.7581e-05 prot_Q10104 + pmet_r_0502_REV → L-serine + THF in the cytoplasm. glycine hydroxymethyltransferase (reversible) (No2), encoded by GLYM_SCHPO.
- pmet_r_0502 + 1.8519e-05 prot_Q10104 → 5,10-methylenetetrahydrofolate + H2O + L-glycine in the cytoplasm. glycine hydroxymethyltransferase (No2), encoded by GLYM_SCHPO.
- H+ + L-aspartate 4-semialdehyde + NADPH + 1.2302e-05 prot_O94671 → L-homoserine + NADP(+) in the cytoplasm. homoserine dehydrogenase (NADP) (No1), encoded by DHOM_SCHPO.
- pmet_r_0679 + 8.7078e-05 prot_Q9UTS7 → ammonium + L-aspartate in the cytoplasm. L-asparaginase (No2), encoded by ASPG2_SCHPO.
- 1.1111e-07 prot_P50514 + pmet_r_0207_REV → (N(omega)-L-arginino)succinic acid in the cytoplasm. argininosuccinate lyase (reversible) (No2), encoded by ARLZ_SCHPO.
- 1.1111e-07 prot_P40369 + pmet_r_0207_REV → (N(omega)-L-arginino)succinic acid in the cytoplasm. argininosuccinate lyase (reversible) (No3), encoded by ARLY_SCHPO.
- H2O + L-arginine + 5.1728e-07 prot_Q10066 → ornithine + urea in the cytoplasm. arginase (No1), encoded by ARGI2_SCHPO.
- carbamoyl phosphate + ornithine + 1.4854e-06 prot_P31317 → H+ + L-citrulline + phosphate in the cytoplasm. ornithine carbamoyltransferase (No1), encoded by OTC_SCHPO.
- H+ + ornithine + 6.6138e-05 prot_Q9UQW9 → carbon dioxide + putrescine in the cytoplasm. ornithine decarboxylase (No1), encoded by DCOR_SCHPO.
- pmet_r_0207 + 1.1111e-07 prot_P50514 → fumarate + L-arginine in the cytoplasm. argininosuccinate lyase (No2), encoded by ARLZ_SCHPO.
- pmet_r_0207 + 1.1111e-07 prot_P40369 → fumarate + L-arginine in the cytoplasm. argininosuccinate lyase (No3), encoded by ARLY_SCHPO.
- 4.8393e-07 prot_O94320 + pmet_r_0216_REV → 2-oxoglutarate + L-aspartate in the cytoplasm. aspartate transaminase (reversible) (No2), encoded by AATM_SCHPO.
- 1.0823e-05 prot_Q9Y7S6 + pmet_r_1063 → 2-oxoglutarate + L-tyrosine in the cytoplasm. tyrosine transaminase (No2), encoded by AATR3_SCHPO.
- 1.0823e-05 prot_O14192 + pmet_r_1063 → 2-oxoglutarate + L-tyrosine in the cytoplasm. tyrosine transaminase (No3), encoded by AATR1_SCHPO.
- H2O + L-histidinol phosphate + 6.6138e-07 prot_O14059 → L-histidinol + phosphate in the cytoplasm. histidinol-phosphatase (No1), encoded by HIS9_SCHPO.
- H2O + L-histidinol + 2 NAD → pmet_r_0536 in the cytoplasm. histidinol dehydrogenase (arm), encoded by HISX_SCHPO or HIS2_SCHPO.
- pmet_r_0536 + 7.9365e-06 prot_Q9P777 → 3 H+ + L-histidine + 2 NADH in the cytoplasm. histidinol dehydrogenase (No1), encoded by HISX_SCHPO.
- pmet_r_0536 + 2.8058e-05 prot_O59667 → 3 H+ + L-histidine + 2 NADH in the cytoplasm. histidinol dehydrogenase (No2), encoded by HIS2_SCHPO.
- pmet_r_0018 + 1.0823e-05 prot_O94570 → 2-oxoglutarate + L-2-aminoadipate in the cytoplasm. 2-aminoadipate transaminase (No2), encoded by AATR2_SCHPO.
- pmet_r_0018 + 1.0823e-05 prot_Q9Y7S6 → 2-oxoglutarate + L-2-aminoadipate in the cytoplasm. 2-aminoadipate transaminase (No3), encoded by AATR3_SCHPO.
- pmet_r_0018 + 1.0823e-05 prot_O14192 → 2-oxoglutarate + L-2-aminoadipate in the cytoplasm. 2-aminoadipate transaminase (No4), encoded by AATR1_SCHPO.
- pmet_r_0216 + 8.6266e-07 prot_O94320 → L-glutamate + oxaloacetate in the cytoplasm. aspartate transaminase (No2), encoded by AATM_SCHPO.
- 2 acetyl-CoA + 3.0864e-07 prot_Q9UQW6 → acetoacetyl-CoA + coenzyme A in the cytoplasm. acetyl-CoA C-acetyltransferase (No1), encoded by THIL_SCHPO.
- acetoacetyl-CoA + acetyl-CoA + H2O + 0.0041646 prot_P54874 → 3-hydroxy-3-methylglutaryl-CoA + coenzyme A + H+ in the cytoplasm. hydroxymethylglutaryl CoA synthase (No1), encoded by HMCS_SCHPO.
- 3-hydroxy-3-methylglutaryl-CoA + 2 H+ + 2 NADPH + 1.50966e-08 prot_Q10283 → (R)-mevalonate + coenzyme A + 2 NADP(+) in the cytoplasm. hydroxymethylglutaryl CoA reductase (No1), encoded by HMDH_SCHPO.
- (R)-mevalonate + ATP + 1.2684e-05 prot_Q09780 → (R)-5-phosphomevalonic acid + ADP + H+ in the cytoplasm. mevalonate kinase (atp) (No1), encoded by KIME_SCHPO.
- (R)-5-phosphomevalonic acid + ATP + 2.7233e-05 prot_Q9UT88 → (R)-5-diphosphomevalonic acid + ADP in the cytoplasm. phosphomevalonate kinase (No1), encoded by ERG8_SCHPO.
- (R)-5-diphosphomevalonic acid + ATP + 5.6689e-05 prot_O13963 → ADP + carbon dioxide + isopentenyl diphosphate + phosphate in the cytoplasm. mevalonate pyrophoshate decarboxylase (No1), encoded by MVD1_SCHPO.
- isopentenyl diphosphate + prenyl diphosphate(3-) + 0.00024428 prot_O14230 → diphosphate + geranyl diphosphate in the cytoplasm. dimethylallyltranstransferase (No1), encoded by FPPS_SCHPO.
- geranyl diphosphate + isopentenyl diphosphate + 0.00024428 prot_O14230 → farnesyl diphosphate + diphosphate in the cytoplasm. geranyltranstransferase (No1), encoded by FPPS_SCHPO.
- 2 farnesyl diphosphate + H+ + NADPH + 0.00016835 prot_P36596 → 2 diphosphate + NADP(+) + squalene in the cytoplasm. squalene synthase (No1), encoded by FDFT_SCHPO.
- isopentenyl diphosphate + 1.4543e-06 prot_Q10132 → prenyl diphosphate(3-) in the cytoplasm. isopentenyl-diphosphate D-isomerase (No1), encoded by IDI1_SCHPO.
- prenyl diphosphate(3-) + 1.4543e-06 prot_Q10132 → isopentenyl diphosphate in the cytoplasm. isopentenyl-diphosphate D-isomerase (reversible) (No1), encoded by IDI1_SCHPO.
- (R)-mevalonate + CTP + 1.2684e-05 prot_Q09780 → (R)-5-phosphomevalonic acid + CDP + H+ in the cytoplasm. mevalonate kinase (ctp) (No1), encoded by KIME_SCHPO.
- ATP + CDP + 1.3323e-07 prot_P49740 → ADP + CTP in the cytoplasm. nucleoside diphosphate kinase (No1), encoded by NDK_SCHPO.
- (R)-mevalonate + GTP + 1.2684e-05 prot_Q09780 → (R)-5-phosphomevalonic acid + GDP + H+ in the cytoplasm. mevalonate kinase (gtp) (No1), encoded by KIME_SCHPO.
- (R)-mevalonate + UTP + 1.2684e-05 prot_Q09780 → (R)-5-phosphomevalonic acid + H+ + UDP in the cytoplasm. mevalonate kinase (UTP) (No1), encoded by KIME_SCHPO.
- acetoacetyl-CoA + coenzyme A + 2.7778e-07 prot_Q9UQW6 → 2 acetyl-CoA in the cytoplasm. acetyl-CoA C-acetyltransferase (reversible) (No1), encoded by THIL_SCHPO.
- acetyl-CoA + ATP + bicarbonate + 4.5687e-05 prot_P78820 + 4.5687e-05 prot_O14353 → ADP + H+ + malonyl-CoA + phosphate in the cytoplasm. acetyl-CoA carboxylase, reaction (No1), encoded by BPL1_SCHPO and ACAC_SCHPO.
- D-erythrose 4-phosphate + H2O + phosphoenolpyruvate → pmet_r_0020 in the mitochondrion. 2-deoxy-D-arabino-heptulosonate 7-phosphate synthetase (arm), encoded by AROF_SCHPO or AROG_SCHPO.
- pmet_r_0020 [mitochondrion] + 2.3742e-05 prot_Q09755 [cytoplasm] → 7-phospho-2-dehydro-3-deoxy-D-arabino-heptonic acid [mitochondrion] + phosphate [mitochondrion]. 2-deoxy-D-arabino-heptulosonate 7-phosphate synthetase (No1), encoded by AROF_SCHPO.
- pmet_r_0020 [mitochondrion] + 2.3742e-05 prot_Q9UT09 [cytoplasm] → 7-phospho-2-dehydro-3-deoxy-D-arabino-heptonic acid [mitochondrion] + phosphate [mitochondrion]. 2-deoxy-D-arabino-heptulosonate 7-phosphate synthetase (No2), encoded by AROG_SCHPO.
- 2-hexaprenyl-6-methoxyphenol [mitochondrion] + oxygen [mitochondrion] + 0.10288 prot_O13850 [cytoplasm] + 0.10288 prot_O74421 [cytoplasm] + 0.10288 prot_O74826 [cytoplasm] + 0.10288 prot_O94453 [cytoplasm] + 0.10288 prot_P87230 [cytoplasm] + 0.10288 prot_Q92338 [cytoplasm] + 0.10288 prot_Q9Y7Z9 [cytoplasm] → 2-hexaprenyl-6-methoxy-1,4-benzoquinone [mitochondrion] + H2O [mitochondrion]. 2-hexaprenyl-6-methoxyphenol monooxygenase (No1), encoded by COQ4_SCHPO and ABCI_SCHPO and COQ6_SCHPO and COQ9_SCHPO and COQ5_SCHPO and COQ3_SCHPO and COQ7_SCHPO.
- 2-hexaprenyl-6-methoxy-1,4-benzoquinone [mitochondrion] + S-adenosyl-L-methionine [mitochondrion] + 3.9683e-05 prot_O13850 [cytoplasm] + 3.9683e-05 prot_O74421 [cytoplasm] + 3.9683e-05 prot_O74826 [cytoplasm] + 3.9683e-05 prot_O94453 [cytoplasm] + 3.9683e-05 prot_P87230 [cytoplasm] + 3.9683e-05 prot_Q92338 [cytoplasm] + 3.9683e-05 prot_Q9Y7Z9 [cytoplasm] → 2-hexaprenyl-6-methoxy-3-methyl-1,4-benzoquinone [mitochondrion] + H+ [mitochondrion] + S-adenosyl-L-homocysteine [mitochondrion]. 2-hexaprenyl-6-methoxy-1,4-benzoquinone methyltransferase (No1), encoded by COQ4_SCHPO and ABCI_SCHPO and COQ6_SCHPO and COQ9_SCHPO and COQ5_SCHPO and COQ3_SCHPO and COQ7_SCHPO.
- 2-hexaprenyl-6-methoxy-3-methyl-1,4-benzoquinone [mitochondrion] + H+ [mitochondrion] + NADH [mitochondrion] + oxygen [mitochondrion] + 0.00020425 prot_O13850 [cytoplasm] + 0.00020425 prot_O74421 [cytoplasm] + 0.00020425 prot_O74826 [cytoplasm] + 0.00020425 prot_O94453 [cytoplasm] + 0.00020425 prot_P87230 [cytoplasm] + 0.00020425 prot_Q92338 [cytoplasm] + 0.00020425 prot_Q9Y7Z9 [cytoplasm] → 2-hexaprenyl-5-hydroxy-6-methoxy-3-methyl-1,4-benzoquinone [mitochondrion] + H2O [mitochondrion] + NAD [mitochondrion]. quinone oxidoreductase (No1), encoded by COQ4_SCHPO and ABCI_SCHPO and COQ6_SCHPO and COQ9_SCHPO and COQ5_SCHPO and COQ3_SCHPO and COQ7_SCHPO.
- 2-hexaprenyl-5-hydroxy-6-methoxy-3-methyl-1,4-benzoquinone [mitochondrion] + H+ [mitochondrion] + S-adenosyl-L-methionine [mitochondrion] + 3.9683e-05 prot_O13850 [cytoplasm] + 3.9683e-05 prot_O74421 [cytoplasm] + 3.9683e-05 prot_O74826 [cytoplasm] + 3.9683e-05 prot_O94453 [cytoplasm] + 3.9683e-05 prot_P87230 [cytoplasm] + 3.9683e-05 prot_Q92338 [cytoplasm] + 3.9683e-05 prot_Q9Y7Z9 [cytoplasm] → S-adenosyl-L-homocysteine [mitochondrion] + ubiquinol-6 [mitochondrion]. hexaprenyldihydroxybenzoate methyltransferase (No1), encoded by COQ4_SCHPO and ABCI_SCHPO and COQ6_SCHPO and COQ9_SCHPO and COQ5_SCHPO and COQ3_SCHPO and COQ7_SCHPO.
- (2S)-2-isopropyl-3-oxosuccinate [mitochondrion] + H+ [mitochondrion] + 2.2474e-07 prot_O14370 [cytoplasm] → 4-methyl-2-oxopentanoate [mitochondrion] + carbon dioxide [mitochondrion]. 2-oxo-4-methyl-3-carboxypentanoate decarboxylation (No1), encoded by BCA1_SCHPO.
- 4-methyl-2-oxopentanoate [mitochondrion] + L-glutamate [mitochondrion] + 2.584e-07 prot_O14370 [cytoplasm] → 2-oxoglutarate [mitochondrion] + L-leucine [mitochondrion]. leucine transaminase (reversible) (No1), encoded by BCA1_SCHPO.
- 2-oxoglutarate [mitochondrion] + L-isoleucine [mitochondrion] + 2.584e-07 prot_O14370 [cytoplasm] → (S)-3-methyl-2-oxopentanoate [mitochondrion] + L-glutamate [mitochondrion]. isoleucine transaminase (No1), encoded by BCA1_SCHPO.
- (S)-3-methyl-2-oxopentanoate [mitochondrion] + L-glutamate [mitochondrion] + 2.584e-07 prot_O14370 [cytoplasm] → 2-oxoglutarate [mitochondrion] + L-isoleucine [mitochondrion]. isoleucine transaminase (reversible) (No1), encoded by BCA1_SCHPO.
- 2-oxoglutarate [mitochondrion] + erythro-4-hydroxy-L-glutamic acid [mitochondrion] + 8.6266e-07 prot_O94320 [cytoplasm] → 4-hydroxy-2-oxoglutarate [mitochondrion] + L-glutamate [mitochondrion]. L-erythro-4-hydroxyglutamate:2-oxoglutarate aminotransferase (No1), encoded by AATM_SCHPO.
- 2-acetamido-5-oxopentanoate [mitochondrion] + L-glutamate [mitochondrion] + 1.917e-06 prot_O74548 [cytoplasm] → 2-oxoglutarate [mitochondrion] + N(2)-acetyl-L-ornithine [mitochondrion]. acteylornithine transaminase (No1), encoded by ARGD_SCHPO.
- 2-oxoglutarate [mitochondrion] + L-leucine [mitochondrion] + 3.0933e-07 prot_O14370 [cytoplasm] → 4-methyl-2-oxopentanoate [mitochondrion] + L-glutamate [mitochondrion]. leucine transaminase (No1), encoded by BCA1_SCHPO.
- L-glutamate [mitochondrion] + oxaloacetate [mitochondrion] + 4.8393e-07 prot_O94320 [cytoplasm] → 2-oxoglutarate [mitochondrion] + L-aspartate [mitochondrion]. aspartate transaminase (No1), encoded by AATM_SCHPO.
- 2-oxoglutarate [mitochondrion] + H+ [mitochondrion] + lipoamide [mitochondrion] + 4.2801e-07 prot_O00087 [cytoplasm] + 4.2801e-07 prot_O74378 [cytoplasm] + 4.2801e-07 prot_O94681 [cytoplasm] → carbon dioxide [mitochondrion] + S(8)-succinyldihydrolipoamide [mitochondrion]. oxoglutarate dehydrogenase (lipoamide) (No1), encoded by ODO2_SCHPO and DLDH_SCHPO and ODO1_SCHPO.
- coenzyme A [mitochondrion] + S(8)-succinyldihydrolipoamide [mitochondrion] + 3.0899e-07 prot_O00087 [cytoplasm] + 3.0899e-07 prot_O74378 [cytoplasm] + 3.0899e-07 prot_O94681 [cytoplasm] → dihydrolipoamide [mitochondrion] + succinyl-CoA [mitochondrion]. oxoglutarate dehydrogenase (dihydrolipoamide S-succinyltransferase) (No1), encoded by ODO2_SCHPO and DLDH_SCHPO and ODO1_SCHPO.
- dihydrolipoamide + NAD → pmet_r_0505 in the mitochondrion. glycine-cleavage complex (lipoamide) (arm), encoded by (GCSH_SCHPO and GCST_SCHPO and DLDH_SCHPO and GCSP_SCHPO) or (ODO2_SCHPO and DLDH_SCHPO and ODO1_SCHPO).
- 3.0899e-07 prot_O00087 [cytoplasm] + 3.0899e-07 prot_O14110 [cytoplasm] + 3.0899e-07 prot_Q09785 [cytoplasm] + 3.0899e-07 prot_Q9HDV9 [cytoplasm] + pmet_r_0505 [mitochondrion] → H+ [mitochondrion] + lipoamide [mitochondrion] + NADH [mitochondrion]. glycine-cleavage complex (lipoamide) (No1), encoded by GCSH_SCHPO and GCST_SCHPO and DLDH_SCHPO and GCSP_SCHPO.
- H+ [mitochondrion] + L-glycine [mitochondrion] + lipoamide [mitochondrion] + 4.2801e-07 prot_O00087 [cytoplasm] + 4.2801e-07 prot_O14110 [cytoplasm] + 4.2801e-07 prot_Q09785 [cytoplasm] + 4.2801e-07 prot_Q9HDV9 [cytoplasm] → carbon dioxide [mitochondrion] + S(8)-aminomethyldihydrolipoamide [mitochondrion]. glycine-cleavage complex (lipoamide) (No1), encoded by GCSH_SCHPO and GCST_SCHPO and DLDH_SCHPO and GCSP_SCHPO.
- S(8)-aminomethyldihydrolipoamide [mitochondrion] + THF [mitochondrion] + 3.0899e-07 prot_O00087 [cytoplasm] + 3.0899e-07 prot_O14110 [cytoplasm] + 3.0899e-07 prot_Q09785 [cytoplasm] + 3.0899e-07 prot_Q9HDV9 [cytoplasm] → 5,10-methylenetetrahydrofolate [mitochondrion] + ammonium [mitochondrion] + dihydrolipoamide [mitochondrion]. glycine-cleavage system (lipoamide) (No1), encoded by GCSH_SCHPO and GCST_SCHPO and DLDH_SCHPO and GCSP_SCHPO.
- 3-methyl-2-oxobutanoate [mitochondrion] + 5,10-methylenetetrahydrofolate [mitochondrion] + H2O [mitochondrion] + 0.004902 prot_Q09672 [cytoplasm] → 2-dehydropantoate [mitochondrion] + THF [mitochondrion]. 3-methyl-2-oxobutanoate hydroxymethyltransferase (No1), encoded by PANB_SCHPO.
- L-glycine [mitochondrion] + NAD [mitochondrion] + THF [mitochondrion] + 3.0899e-07 prot_O00087 [cytoplasm] + 3.0899e-07 prot_O14110 [cytoplasm] + 3.0899e-07 prot_Q09785 [cytoplasm] + 3.0899e-07 prot_Q9HDV9 [cytoplasm] → 5,10-methylenetetrahydrofolate [mitochondrion] + ammonium [mitochondrion] + carbon dioxide [mitochondrion] + NADH [mitochondrion]. glycine cleavage system (No1), encoded by GCSH_SCHPO and GCST_SCHPO and DLDH_SCHPO and GCSP_SCHPO.
- 5,10-methylenetetrahydrofolate + H2O + L-glycine → pmet_r_0503_REV in the mitochondrion. glycine hydroxymethyltransferase (reversible) (arm), encoded by GLYD_SCHPO or GLYM_SCHPO.
- 1.7581e-05 prot_O13972 [cytoplasm] + pmet_r_0503_REV [mitochondrion] → L-serine [mitochondrion] + THF [mitochondrion]. glycine hydroxymethyltransferase (reversible) (No1), encoded by GLYD_SCHPO.
- L-serine + THF → pmet_r_0503 in the mitochondrion. glycine hydroxymethyltransferase (arm), encoded by GLYD_SCHPO or GLYM_SCHPO.
- 1.8519e-05 prot_O13972 [cytoplasm] + pmet_r_0503 [mitochondrion] → 5,10-methylenetetrahydrofolate [mitochondrion] + H2O [mitochondrion] + L-glycine [mitochondrion]. glycine hydroxymethyltransferase (No1), encoded by GLYD_SCHPO.
- H+ [mitochondrion] + L-glycine [mitochondrion] + succinyl-CoA [mitochondrion] + 0.00042215 prot_O14092 [cytoplasm] → 5-aminolevulinate [mitochondrion] + carbon dioxide [mitochondrion] + coenzyme A [mitochondrion]. 5-aminolevulinate synthase (No1), encoded by HEM1_SCHPO.
- H+ [mitochondrion] + L-glycine [mitochondrion] + lipoylprotein [mitochondrion] + 3.0899e-07 prot_O00087 [cytoplasm] + 3.0899e-07 prot_O14110 [cytoplasm] + 3.0899e-07 prot_Q09785 [cytoplasm] + 3.0899e-07 prot_Q9HDV9 [cytoplasm] → carbon dioxide [mitochondrion] + S(8)-aminomethyldihydrolipoylprotein [mitochondrion]. glycine-cleavage complex (lipoylprotein) (No1), encoded by GCSH_SCHPO and GCST_SCHPO and DLDH_SCHPO and GCSP_SCHPO.
- S(8)-aminomethyldihydrolipoylprotein [mitochondrion] + THF [mitochondrion] + 3.0899e-07 prot_O00087 [cytoplasm] + 3.0899e-07 prot_O14110 [cytoplasm] + 3.0899e-07 prot_Q09785 [cytoplasm] + 3.0899e-07 prot_Q9HDV9 [cytoplasm] → 5,10-methylenetetrahydrofolate [mitochondrion] + ammonium [mitochondrion] + dihydrolipoylprotein [mitochondrion]. glycine-cleavage complex (lipoylprotein) (No1), encoded by GCSH_SCHPO and GCST_SCHPO and DLDH_SCHPO and GCSP_SCHPO.
- dihydrolipoylprotein [mitochondrion] + NAD [mitochondrion] + 3.0899e-07 prot_O00087 [cytoplasm] + 3.0899e-07 prot_O14110 [cytoplasm] + 3.0899e-07 prot_Q09785 [cytoplasm] + 3.0899e-07 prot_Q9HDV9 [cytoplasm] → H+ [mitochondrion] + lipoylprotein [mitochondrion] + NADH [mitochondrion]. glycine-cleavage complex (lipoylprotein) (No1), encoded by GCSH_SCHPO and GCST_SCHPO and DLDH_SCHPO and GCSP_SCHPO.
- 1.8519e-05 prot_Q10104 [cytoplasm] + pmet_r_0503 [mitochondrion] → 5,10-methylenetetrahydrofolate [mitochondrion] + H2O [mitochondrion] + L-glycine [mitochondrion]. glycine hydroxymethyltransferase (No2), encoded by GLYM_SCHPO.
- 1.7581e-05 prot_Q10104 [cytoplasm] + pmet_r_0503_REV [mitochondrion] → L-serine [mitochondrion] + THF [mitochondrion]. glycine hydroxymethyltransferase (reversible) (No2), encoded by GLYM_SCHPO.
- 3.0899e-07 prot_O00087 [cytoplasm] + pmet_r_0505 [mitochondrion] + 3.0899e-07 prot_O74378 [cytoplasm] + 3.0899e-07 prot_O94681 [cytoplasm] → H+ [mitochondrion] + lipoamide [mitochondrion] + NADH [mitochondrion]. glycine-cleavage complex (lipoamide) (No2), encoded by ODO2_SCHPO and DLDH_SCHPO and ODO1_SCHPO.
- ADP [mitochondrion] + phosphate [mitochondrion] + succinyl-CoA [mitochondrion] + 1.382e-06 prot_O13750 [cytoplasm] + 1.382e-06 prot_O94415 [cytoplasm] → ATP [mitochondrion] + coenzyme A [mitochondrion] + succinate [mitochondrion]. succinate-CoA ligase (ADP-forming) (No1), encoded by SUCB_SCHPO and SUCA_SCHPO.
- succinate [mitochondrion] + ubiquinone-6 [mitochondrion] + 1.6633e-06 prot_O74882 [cytoplasm] + 1.6633e-06 prot_P21911 [cytoplasm] + 1.6633e-06 prot_Q9P7X0 [cytoplasm] + 1.6633e-06 prot_Q9UTJ7 [cytoplasm] → fumarate [mitochondrion] + ubiquinol-6 [mitochondrion]. succinate dehydrogenase (ubiquinone-6) (No1), encoded by DHSD_SCHPO and SDHA_SCHPO and SDH3_SCHPO and SDHB_SCHPO.
- fumarate [mitochondrion] + H2O [mitochondrion] + 1.3603e-06 prot_O94552 [cytoplasm] → (S)-malate [mitochondrion]. fumarase (No1), encoded by FUMH_SCHPO.
- (S)-malate [mitochondrion] + NAD [mitochondrion] + 1.5432e-05 prot_Q9Y7R8 [cytoplasm] → H+ [mitochondrion] + NADH [mitochondrion] + oxaloacetate [mitochondrion]. malate dehydrogenase (No1), encoded by MDHM_SCHPO.
- acetyl-CoA [mitochondrion] + H2O [mitochondrion] + oxaloacetate [mitochondrion] + 2.4802e-05 prot_Q10306 [cytoplasm] → citrate [mitochondrion] + coenzyme A [mitochondrion] + H+ [mitochondrion]. citrate synthase (No1), encoded by CISY_SCHPO.
- citrate → pmet_r_0302 in the mitochondrion. citrate to cis-aconitate(3-) (arm), encoded by ACON2_SCHPO or ACON_SCHPO.
- 0.00019425 prot_Q9P7D4 [cytoplasm] + pmet_r_0302 [mitochondrion] → cis-aconitate [mitochondrion] + H2O [mitochondrion]. citrate to cis-aconitate(3-) (No1), encoded by ACON2_SCHPO.
- cis-aconitate + H2O → pmet_r_0280 in the mitochondrion. cis-aconitate(3-) to isocitrate (arm), encoded by ACON2_SCHPO or ACON_SCHPO.
- pmet_r_0280 [mitochondrion] + 0.00019425 prot_Q9P7D4 [cytoplasm] → isocitrate [mitochondrion]. cis-aconitate(3-) to isocitrate (No1), encoded by ACON2_SCHPO.
- isocitrate [mitochondrion] + NAD [mitochondrion] + 9.2593e-06 prot_O13696 [cytoplasm] + 9.2593e-06 prot_Q9USP8 [cytoplasm] → 2-oxoglutarate [mitochondrion] + carbon dioxide [mitochondrion] + NADH [mitochondrion]. isocitrate dehydrogenase (NAD+) (No1), encoded by IDH1_SCHPO and IDH2_SCHPO.
- 2-oxoglutarate [mitochondrion] + L-valine [mitochondrion] + 2.2474e-07 prot_O14370 [cytoplasm] → 3-methyl-2-oxobutanoate [mitochondrion] + L-glutamate [mitochondrion]. valine transaminase, mitochondiral (No1), encoded by BCA1_SCHPO.
- 3-methyl-2-oxobutanoate [mitochondrion] + acetyl-CoA [mitochondrion] + H2O [mitochondrion] + 2.0143e-05 prot_O59736 [cytoplasm] → 2-isopropylmalate [mitochondrion] + coenzyme A [mitochondrion] + H+ [mitochondrion]. 2-isopropylmalate synthase (No1), encoded by LEU1_SCHPO.
- 3-methyl-2-oxobutanoate [mitochondrion] + L-glutamate [mitochondrion] + 2.584e-07 prot_O14370 [cytoplasm] → 2-oxoglutarate [mitochondrion] + L-valine [mitochondrion]. valine transaminase, mitochondiral (reversible) (No1), encoded by BCA1_SCHPO.
- ATP [mitochondrion] + L-glutamate [mitochondrion] + tRNA(Glu) [mitochondrion] + 0.017361 prot_Q9HDX9 [cytoplasm] → AMP [mitochondrion] + diphosphate [mitochondrion] + Glu-tRNA(Glu) [mitochondrion]. glutamyl-tRNA synthetase (No1), encoded by SYEM_SCHPO.
- acetyl-CoA + L-glutamate → pmet_r_0761 in the mitochondrion. N-acteylglutamate synthase (arm), encoded by NAGS_SCHPO or ARGJ_SCHPO.
- pmet_r_0761 [mitochondrion] + 1.1273e-06 prot_O94330 [cytoplasm] → coenzyme A [mitochondrion] + H+ [mitochondrion] + N-acetyl-L-glutamate [mitochondrion]. N-acteylglutamate synthase (No1), encoded by NAGS_SCHPO.
- ATP [mitochondrion] + N-acetyl-L-glutamate [mitochondrion] + 3.6075e-05 prot_P31318 [cytoplasm] → ADP [mitochondrion] + N-acetyl-L-gamma-glutamyl phosphate [mitochondrion]. acetylglutamate kinase (No1), encoded by ARG56_SCHPO.
- H+ [mitochondrion] + N-acetyl-L-gamma-glutamyl phosphate [mitochondrion] + NADPH [mitochondrion] + 3.6075e-05 prot_P31318 [cytoplasm] → 2-acetamido-5-oxopentanoate [mitochondrion] + NADP(+) [mitochondrion] + phosphate [mitochondrion]. N-acetyl-g-glutamyl-phosphate reductase (No1), encoded by ARG56_SCHPO.
- acetaldehyde [mitochondrion] + H2O [mitochondrion] + NADP(+) [mitochondrion] + 7.7375e-06 prot_O14293 [cytoplasm] → acetate [mitochondrion] + 2 H+ [mitochondrion] + NADPH [mitochondrion]. aldehyde dehydrogenase (acetylaldehyde, NADP) (No1), encoded by YF19_SCHPO.
- acetate [mitochondrion] + ATP [mitochondrion] + coenzyme A [mitochondrion] + 4.1708e-06 prot_P78773 [cytoplasm] → acetyl-CoA [mitochondrion] + AMP [mitochondrion] + diphosphate [mitochondrion]. acetyl-CoA synthetase (No1), encoded by ACSA_SCHPO.
- 2 acetyl-CoA [mitochondrion] + 3.0864e-07 prot_Q9UQW6 [cytoplasm] → acetoacetyl-CoA [mitochondrion] + coenzyme A [mitochondrion]. acetyl-CoA C-acetyltransferase (No1), encoded by THIL_SCHPO.
- acetoacetyl-CoA [mitochondrion] + acetyl-CoA [mitochondrion] + H2O [mitochondrion] + 0.0041646 prot_P54874 [cytoplasm] → 3-hydroxy-3-methylglutaryl-CoA [mitochondrion] + coenzyme A [mitochondrion] + H+ [mitochondrion]. hydroxymethylglutaryl CoA synthase (No1), encoded by HMCS_SCHPO.
- acetoacetyl-CoA [mitochondrion] + coenzyme A [mitochondrion] + 2.7778e-07 prot_Q9UQW6 [cytoplasm] → 2 acetyl-CoA [mitochondrion]. acetyl-CoA C-acetyltransferase (reversible) (No1), encoded by THIL_SCHPO.
- acetyl-CoA [mitochondrion] + ATP [mitochondrion] + bicarbonate [mitochondrion] + 2.354e-05 prot_P78820 [cytoplasm] → ADP [mitochondrion] + H+ [mitochondrion] + malonyl-CoA [mitochondrion] + phosphate [mitochondrion]. acetyl-Coa carboxylase (No1), encoded by ACAC_SCHPO.
- H2O [mitochondrion] + indol-3-ylacetaldehyde [mitochondrion] + NADP(+) [mitochondrion] + 2.2731e-06 prot_O14293 [cytoplasm] → 2 H+ [mitochondrion] + indole-3-acetate [mitochondrion] + NADPH [mitochondrion]. aldehyde dehydrogenase (indole-3-acetaldehyde, NADP) (No1), encoded by YF19_SCHPO.
- isocitrate [mitochondrion] + NADP(+) [mitochondrion] + 4.7646e-06 prot_O14254 [cytoplasm] → 2-oxoglutarate [mitochondrion] + carbon dioxide [mitochondrion] + NADPH [mitochondrion]. isocitrate dehydrogenase (No1), encoded by IDHP_SCHPO.
- coenzyme A + H+ + N-acetyl-L-glutamate → pmet_r_0761_REV in the mitochondrion. N-acteylglutamate synthase (reversible) (arm), encoded by NAGS_SCHPO or ARGJ_SCHPO.
- 1.1273e-06 prot_O94330 [cytoplasm] + pmet_r_0761_REV [mitochondrion] → acetyl-CoA [mitochondrion] + L-glutamate [mitochondrion]. N-acteylglutamate synthase (reversible) (No1), encoded by NAGS_SCHPO.
- L-glutamate [mitochondrion] + N(2)-acetyl-L-ornithine [mitochondrion] + 1.1273e-06 prot_O94346 [cytoplasm] → N-acetyl-L-glutamate [mitochondrion] + ornithine [mitochondrion]. ornithine transacetylase (No1), encoded by ARGJ_SCHPO.
- 1.1273e-06 prot_O94346 [cytoplasm] + pmet_r_0761_REV [mitochondrion] → acetyl-CoA [mitochondrion] + L-glutamate [mitochondrion]. N-acteylglutamate synthase (reversible) (No2), encoded by ARGJ_SCHPO.
- pmet_r_0761 [mitochondrion] + 1.1273e-06 prot_O94346 [cytoplasm] → coenzyme A [mitochondrion] + H+ [mitochondrion] + N-acetyl-L-glutamate [mitochondrion]. N-acteylglutamate synthase (No2), encoded by ARGJ_SCHPO.
- isocitrate → pmet_r_0280_REV in the mitochondrion. cis-aconitate(3-) to isocitrate (reversible) (arm), encoded by ACON2_SCHPO or ACON_SCHPO.
- 0.00019425 prot_Q9P7D4 [cytoplasm] + pmet_r_0280_REV [mitochondrion] → cis-aconitate [mitochondrion] + H2O [mitochondrion]. cis-aconitate(3-) to isocitrate (reversible) (No1), encoded by ACON2_SCHPO.
- cis-aconitate + H2O → pmet_r_0302_REV in the mitochondrion. citrate to cis-aconitate(3-) (reversible) (arm), encoded by ACON2_SCHPO or ACON_SCHPO.
- 0.00019425 prot_Q9P7D4 [cytoplasm] + pmet_r_0302_REV [mitochondrion] → citrate [mitochondrion]. citrate to cis-aconitate(3-) (reversible) (No1), encoded by ACON2_SCHPO.
- 2.4331e-06 prot_O13966 [cytoplasm] + pmet_r_0302_REV [mitochondrion] → citrate [mitochondrion]. citrate to cis-aconitate(3-) (reversible) (No2), encoded by ACON_SCHPO.
- 2.4331e-06 prot_O13966 [cytoplasm] + pmet_r_0280_REV [mitochondrion] → cis-aconitate [mitochondrion] + H2O [mitochondrion]. cis-aconitate(3-) to isocitrate (reversible) (No2), encoded by ACON_SCHPO.
- pmet_r_0280 [mitochondrion] + 2.4331e-06 prot_O13966 [cytoplasm] → isocitrate [mitochondrion]. cis-aconitate(3-) to isocitrate (No2), encoded by ACON_SCHPO.
- 2.4331e-06 prot_O13966 [cytoplasm] + pmet_r_0302 [mitochondrion] → cis-aconitate [mitochondrion] + H2O [mitochondrion]. citrate to cis-aconitate(3-) (No2), encoded by ACON_SCHPO.
- H+ [mitochondrion] + NADH [mitochondrion] + oxaloacetate [mitochondrion] + 6.101e-08 prot_Q9Y7R8 [cytoplasm] → (S)-malate [mitochondrion] + NAD [mitochondrion]. malate dehydrogenase (reversible) (No1), encoded by MDHM_SCHPO.
- (S)-malate [mitochondrion] + 1.1023e-05 prot_O94552 [cytoplasm] → fumarate [mitochondrion] + H2O [mitochondrion]. fumarase (reversible) (No1), encoded by FUMH_SCHPO.
- fumarate [mitochondrion] + ubiquinol-6 [mitochondrion] + 4.6296e-06 prot_O74882 [cytoplasm] + 4.6296e-06 prot_P21911 [cytoplasm] + 4.6296e-06 prot_Q9P7X0 [cytoplasm] + 4.6296e-06 prot_Q9UTJ7 [cytoplasm] → succinate [mitochondrion] + ubiquinone-6 [mitochondrion]. succinate dehydrogenase (ubiquinone-6) (reversible) (No1), encoded by DHSD_SCHPO and SDHA_SCHPO and SDH3_SCHPO and SDHB_SCHPO.
- 4-(phosphonooxy)-L-threonine + H2O + 7.9365e-05 prot_Q42598 → 4-hydroxy-L-threonine + phosphate in the cytoplasm. 4-hydroxy-L-threonine synthase (No1), encoded by THRC_SCHPO.
- H+ + 2 pyruvate → pmet_r_0097 in the mitochondrion. acetolactate synthase (arm), encoded by (ILV6_SCHPO and ILVB_SCHPO) or ILVB_SCHPO.
- 3.4507e-05 prot_O60086 [cytoplasm] + 3.4507e-05 prot_P36620 [cytoplasm] + pmet_r_0097 [mitochondrion] → 2-acetyllactic acid [mitochondrion] + carbon dioxide [mitochondrion]. acetolactate synthase (No1), encoded by ILV6_SCHPO and ILVB_SCHPO.
- 2-acetyllactic acid [mitochondrion] + H+ [mitochondrion] + NADPH [mitochondrion] + 0.00039683 prot_P78827 [cytoplasm] → (R)-2,3-dihydroxy-3-methylbutanoate [mitochondrion] + NADP(+) [mitochondrion]. acetohydroxy acid isomeroreductase (No1), encoded by ILV5_SCHPO.
- (R)-2,3-dihydroxy-3-methylbutanoate [mitochondrion] + 1.1111e-05 prot_Q10318 [cytoplasm] → 3-methyl-2-oxobutanoate [mitochondrion] + H2O [mitochondrion]. dihydroxy-acid dehydratase (2,3-dihydroxy-3-methylbutanoate) (No1), encoded by ILV3_SCHPO.
- 3.4507e-05 prot_P36620 [cytoplasm] + pmet_r_0097 [mitochondrion] → 2-acetyllactic acid [mitochondrion] + carbon dioxide [mitochondrion]. acetolactate synthase (No2), encoded by ILVB_SCHPO.
- acetate [nucleus] + ATP [nucleus] + coenzyme A [nucleus] + 4.1708e-06 prot_P78773 [cytoplasm] → acetyl-CoA [nucleus] + AMP [nucleus] + diphosphate [nucleus]. acetyl-CoA synthetase nuclear (No1), encoded by ACSA_SCHPO.
- AMP + H+ + H2O + 5.8492e-07 prot_P50998 → ammonium + IMP in the cytoplasm. adenosine monophosphate deaminase (No1), encoded by AMPD_SCHPO.
- AMP + ATP → pmet_r_0148 in the cytoplasm. adenylate kinase (arm), encoded by KAD6_SCHPO or KAD2_SCHPO.
- pmet_r_0148 + 5.5556e-06 prot_Q9UU88 → 2 ADP in the cytoplasm. adenylate kinase (No1), encoded by KAD6_SCHPO.
- pmet_r_0148 + 5.5556e-06 prot_P33075 → 2 ADP in the cytoplasm. adenylate kinase (No2), encoded by KAD2_SCHPO.
- acetaldehyde + H+ + NADH → pmet_r_0165 in the mitochondrion. mitochondrial alcohol dehydrogenase (arm), encoded by ADH4_SCHPO or ADH_SCHPO.
- pmet_r_0165 [mitochondrion] + 9.8155e-07 prot_Q09669 [cytoplasm] → ethanol [mitochondrion] + NAD [mitochondrion]. mitochondrial alcohol dehydrogenase (No1), encoded by ADH4_SCHPO.
- 9.8155e-07 prot_P00332 [cytoplasm] + pmet_r_0165 [mitochondrion] → ethanol [mitochondrion] + NAD [mitochondrion]. mitochondrial alcohol dehydrogenase (No2), encoded by ADH_SCHPO.
- 2-methylbutanal + H+ + NADH → pmet_r_0167 in the mitochondrion. aldehyde dehydrogenase (2-methylbutanol, NAD) (arm), encoded by ADH4_SCHPO or ADH_SCHPO.
- 1.6876e-07 prot_Q09669 [cytoplasm] + pmet_r_0167 [mitochondrion] → 2-methylbutanol [mitochondrion] + NAD [mitochondrion]. aldehyde dehydrogenase (2-methylbutanol, NAD) (No1), encoded by ADH4_SCHPO.
- 1.6876e-07 prot_P00332 [cytoplasm] + pmet_r_0167 [mitochondrion] → 2-methylbutanol [mitochondrion] + NAD [mitochondrion]. aldehyde dehydrogenase (2-methylbutanol, NAD) (No2), encoded by ADH_SCHPO.
- H+ + NADH + phenylacetaldehyde → pmet_r_0169 in the cytoplasm. aldehyde dehydrogenase (2-phenylethanol, NAD) (arm), encoded by FADH2_SCHPO or FADH1_SCHPO or ADH_SCHPO.
- 8.9606e-07 prot_O74540 + pmet_r_0169 → 2-phenylethanol + NAD in the cytoplasm. aldehyde dehydrogenase (2-phenylethanol, NAD) (No1), encoded by FADH2_SCHPO.
- 8.9606e-07 prot_P78870 + pmet_r_0169 → 2-phenylethanol + NAD in the cytoplasm. aldehyde dehydrogenase (2-phenylethanol, NAD) (No2), encoded by FADH1_SCHPO.
- 1.6876e-07 prot_P00332 + pmet_r_0169 → 2-phenylethanol + NAD in the cytoplasm. aldehyde dehydrogenase (2-phenylethanol, NAD) (No3), encoded by ADH_SCHPO.
- H+ + NADH + phenylacetaldehyde → pmet_r_0170 in the mitochondrion. aldehyde dehydrogenase (2-phenylethanol, NAD) (arm), encoded by ADH4_SCHPO or ADH_SCHPO.